A KEGG organism pathway
Organism: Thioclava electrotropha (Prokaryotes > Bacteria > Alphaproteobacteria > Thioclava)
Projected from a reference pathway through KEGG orthologs, so not all of it need apply to this organism.

## Reactions
* alpha-Aminopropiononitrile => Alanine. alpha-Aminopropiononitrile + 2 H2O <=> Alanine + Ammonia (R03542, EC 3.5.5.1). Catalysed by nitrilase: AKL02_017480.
* gamma-Amino-gamma-cyanobutanoate => Glutamate. gamma-Amino-gamma-cyanobutanoate + 2 H2O <=> Glutamate + Ammonia (R01887, EC 3.5.5.1). Catalysed by nitrilase: AKL02_017480.
* L-Asparagine => L-Aspartate. L-Asparagine + H2O <=> L-Aspartate + Ammonia (R00485, EC 3.5.1.1). Catalysed by L-asparaginase: AKL02_018160.
* Dhurrin => (S)-4-Hydroxymandelonitrile. Dhurrin + H2O <=> (S)-4-Hydroxymandelonitrile + beta-D-Glucose (R10035, EC 3.2.1.21). Catalysed by beta-glucosidase: AKL02_009905.
* Glycine <=> L-Serine. 5,10-Methylenetetrahydrofolate + Glycine + H2O <=> Tetrahydrofolate + L-Serine (R00945, EC 2.1.2.1). Catalysed by glycine hydroxymethyltransferase: AKL02_017155.
* Prunasin => Mandelonitrile. Prunasin + H2O <=> Mandelonitrile + D-Glucose (R02558, EC 3.2.1.21). Catalysed by beta-glucosidase: AKL02_009905.
* Amygdalin => Prunasin. Prunasin + D-Glucose <=> Amygdalin + H2O (R02985, EC 3.2.1.21). Catalysed by beta-glucosidase: AKL02_009905.
* Lotaustralin => (2R)-2-Hydroxy-2-methylbutanenitrile. Lotaustralin + H2O <=> (2R)-2-Hydroxy-2-methylbutanenitrile + beta-D-Glucose (R10039, EC 3.2.1.21). Catalysed by beta-glucosidase: AKL02_009905.
* Linamarin => Acetone cyanohydrin. Linamarin + H2O <=> Acetone cyanohydrin + beta-D-Glucose (R10040, EC 3.2.1.21). Catalysed by beta-glucosidase: AKL02_009905.

Name of this pathway: Cyanoamino acid metabolism - Thioclava electrotropha
KEGG pathway tec00460
Class: Metabolism > Metabolism of other amino acids
